Pathway: Thiamine metabolism - Pantoea vagans C9-1
KEGG pathway pva00730
Organism: Pantoea vagans C9-1 (Prokaryotes > Bacteria > Enterobacteria > Pantoea)
Derived from the reference map by orthology, which does not show that the pathway is active here.
Class: Metabolism > Metabolism of cofactors and vitamins

Thiamine salvage pathway, HMP/HET => TMP (module M00899, complete in this genome)
1) 5-(2-Hydroxyethyl)-4-methylthiazole => 4-Methyl-5-(2-phosphooxyethyl)thiazole. ATP + 5-(2-Hydroxyethyl)-4-methylthiazole <=> ADP + 4-Methyl-5-(2-phosphooxyethyl)thiazole (R04448, EC 2.7.1.50). Catalysed by hydroxyethylthiazole kinase: thiM (Pvag_2010).
2) New starting compound: 4-Amino-5-hydroxymethyl-2-methylpyrimidine => 4-Amino-2-methyl-5-(phosphooxymethyl)pyrimidine. ATP + 4-Amino-5-hydroxymethyl-2-methylpyrimidine <=> ADP + 4-Amino-2-methyl-5-(phosphooxymethyl)pyrimidine (R03471, EC 2.7.1.49). Catalysed by hydroxymethylpyrimidine/phosphomethylpyrimidine kinase: thiD (Pvag_2009).
3) 4-Amino-2-methyl-5-(phosphooxymethyl)pyrimidine => 4-Amino-5-hydroxymethyl-2-methylpyrimidine diphosphate. ATP + 4-Amino-2-methyl-5-(phosphooxymethyl)pyrimidine <=> ADP + 4-Amino-5-hydroxymethyl-2-methylpyrimidine diphosphate (R04509, EC 2.7.4.7). Catalysed by hydroxymethylpyrimidine/phosphomethylpyrimidine kinase: thiD.
4) 4-Amino-5-hydroxymethyl-2-methylpyrimidine diphosphate + 4-Methyl-5-(2-phosphooxyethyl)thiazole => Thiamin monophosphate. 4-Amino-5-hydroxymethyl-2-methylpyrimidine diphosphate + 4-Methyl-5-(2-phosphooxyethyl)thiazole <=> Diphosphate + Thiamin monophosphate (R03223, EC 2.5.1.3). Catalysed by thiamine-phosphate pyrophosphorylase: thiE (Pvag_3472).

Thiamine biosynthesis, prokaryotes, AIR (+ DXP/glycine) => TMP/TPP (module M00895, partly present)
1) Sulfur-carrier protein => Adenylyl-[sulfur-carrier protein]. Reaction R07459. No gene is listed for this step.
2) Adenylyl-[sulfur-carrier protein] => Thiocarboxy-[sulfur-carrier protein]. [Enzyme]-S-sulfanylcysteine + Adenylyl-[sulfur-carrier protein] + Reduced acceptor <=> AMP + Thiocarboxy-[sulfur-carrier protein] + [Enzyme]-cysteine + Acceptor (R07461, EC 2.8.1.4). Catalysed by tRNA uracil 4-sulfurtransferase: thiI (Pvag_0362).
3) New starting compound: Glycine => Iminoglycine. Glycine + Oxygen <=> Iminoglycine + Hydrogen peroxide (R07463, EC 1.4.3.19). Catalysed by glycine oxidase: thiO (Pvag_pPag30158).
4) 1-Deoxy-D-xylulose 5-phosphate + Iminoglycine + Thiocarboxy-[sulfur-carrier protein] => 2-[(2R,5Z)-2-Carboxy-4-methylthiazol-5(2H)-ylidene]ethyl phosphate. 1-Deoxy-D-xylulose 5-phosphate + Iminoglycine + Thiocarboxy-[sulfur-carrier protein] <=> 2-[(2R,5Z)-2-Carboxy-4-methylthiazol-5(2H)-ylidene]ethyl phosphate + Sulfur-carrier protein + 2 H2O (R10247, EC 2.8.1.10). Catalysed by thiazole synthase: thiG (Pvag_pPag30160).
5) 2-[(2R,5Z)-2-Carboxy-4-methylthiazol-5(2H)-ylidene]ethyl phosphate => 2-(2-Carboxy-4-methylthiazol-5-yl)ethyl phosphate. Reaction R09977. No gene is listed for this step.
6) New starting compound: Aminoimidazole ribotide => 4-Amino-2-methyl-5-(phosphooxymethyl)pyrimidine. Aminoimidazole ribotide + S-Adenosyl-L-methionine <=> 4-Amino-2-methyl-5-(phosphooxymethyl)pyrimidine + 5'-Deoxyadenosine + L-Methionine + Formate + CO (R03472, EC 4.1.99.17). Catalysed by phosphomethylpyrimidine synthase: thiC (Pvag_3473).
7) 4-Amino-2-methyl-5-(phosphooxymethyl)pyrimidine => 4-Amino-5-hydroxymethyl-2-methylpyrimidine diphosphate. Reaction R04509 (thiD), as in step 3 of module M00899.
8) 4-Amino-5-hydroxymethyl-2-methylpyrimidine diphosphate + 2-(2-Carboxy-4-methylthiazol-5-yl)ethyl phosphate => Thiamin monophosphate. 4-Amino-5-hydroxymethyl-2-methylpyrimidine diphosphate + 2-(2-Carboxy-4-methylthiazol-5-yl)ethyl phosphate <=> Thiamin monophosphate + Diphosphate + CO2 (R10712, EC 2.5.1.3). Catalysed by thiamine-phosphate pyrophosphorylase: thiE.
9) Thiamin monophosphate => Thiamin diphosphate. ATP + Thiamin monophosphate <=> ADP + Thiamin diphosphate (R00617, EC 2.7.4.16). Catalysed by thiamine-monophosphate kinase: thiL (Pvag_0356).

Further reactions
* Thiamin monophosphate => Thiamine. Thiamin monophosphate + H2O <=> Thiamine + Orthophosphate (R02135, EC 3.1.3.100). Catalysed by ribosome biogenesis GTPase / thiamine phosphate phosphatase: yjeQ (Pvag_2803).
* Thiamin diphosphate => Thiamin monophosphate. Thiamin diphosphate + H2O <=> Thiamin monophosphate + Orthophosphate (R00615, EC 3.6.1.-). Catalysed by ribosome biogenesis GTPase / thiamine phosphate phosphatase: yjeQ.
* Thiamin diphosphate => Thiamin triphosphate. Thiamin diphosphate + ADP <=> Thiamin triphosphate + AMP (R11319, EC 2.7.4.3). Catalysed by adenylate kinase: adk (Pvag_0416).
* Thiamine => 4-Amino-5-hydroxymethyl-2-methylpyrimidine + 5-(2-Hydroxyethyl)-4-methylthiazole. Thiamine + H2O <=> 4-Amino-5-hydroxymethyl-2-methylpyrimidine + 5-(2-Hydroxyethyl)-4-methylthiazole + H+ (R02133, EC 3.5.99.2). Catalysed by thiaminase (transcriptional activator TenA): Pvag_pPag30438.
* Thiamine => Thiamin monophosphate. ATP + Thiamine <=> ADP + Thiamin monophosphate (R02134, EC 2.7.1.89). Catalysed by thiamine kinase: ycfN (Pvag_0908).
* 4-Amino-5-aminomethyl-2-methylpyrimidine => 4-Amino-5-hydroxymethyl-2-methylpyrimidine. 4-Amino-5-aminomethyl-2-methylpyrimidine + H2O <=> 4-Amino-5-hydroxymethyl-2-methylpyrimidine + Ammonia (R09993, EC 3.5.99.2). Catalysed by thiaminase (transcriptional activator TenA): Pvag_pPag30438.
* D-Glyceraldehyde 3-phosphate + Pyruvate => 1-Deoxy-D-xylulose 5-phosphate. Pyruvate + D-Glyceraldehyde 3-phosphate <=> 1-Deoxy-D-xylulose 5-phosphate + CO2 (R05636, EC 2.2.1.7). Catalysed by 1-deoxy-D-xylulose-5-phosphate synthase: dxs (Pvag_0359).
* [Enzyme]-cysteine + L-Cysteine => [Enzyme]-S-sulfanylcysteine. [Enzyme]-cysteine + L-Cysteine <=> [Enzyme]-S-sulfanylcysteine + L-Alanine (R07460, EC 2.8.1.7). Catalysed by cysteine desulfurase: yfhO (Pvag_2289).

Modules complete in this genome
* Thiamine salvage pathway, HMP/HET => TMP (M00899)
